Pathway: Glutathione metabolism - Candidatus Arsenophonus lipoptenae
KEGG pathway asy00480
Organism: Candidatus Arsenophonus lipoptenae (Prokaryotes > Bacteria > Enterobacteria > Arsenophonus)
Projected from a reference pathway through KEGG orthologs, so not all of it need apply to this organism.
Only part of this genome's gene assignments is listed here.
Class: Metabolism > Metabolism of other amino acids

Glutathione biosynthesis, glutamate => glutathione (module M00118, complete in this genome):
Step 1: L-Glutamate => gamma-L-Glutamyl-L-cysteine. ATP + L-Glutamate + L-Cysteine <=> ADP + Orthophosphate + gamma-L-Glutamyl-L-cysteine (R00894, EC 6.3.2.2). Catalysed by glutamate---cysteine ligase: gshA (AUT07_00379).
Step 2: gamma-L-Glutamyl-L-cysteine => Glutathione. ATP + gamma-L-Glutamyl-L-cysteine + Glycine <=> ADP + Orthophosphate + Glutathione (R00497, EC 6.3.2.3). Catalysed by glutathione synthase: gshB (AUT07_00161).

Further reactions:
- Cys-Gly => Glycine + L-Cysteine. Cys-Gly + H2O <=> L-Cysteine + Glycine (R00899, EC 3.4.11.1). Catalysed by leucyl aminopeptidase: pepA (AUT07_00637).
- R-S-Cysteinylglycine => S-Substituted L-cysteine + Glycine. R-S-Cysteinylglycine + H2O <=> S-Substituted L-cysteine + Glycine (R04951, EC 3.4.11.1). Catalysed by leucyl aminopeptidase: pepA.
- NADP+ => NADPH. 6-Phospho-D-gluconate + NADP+ <=> D-Ribulose 5-phosphate + CO2 + NADPH + H+ (R01528, EC 1.1.1.44). Catalysed by 6-phosphogluconate dehydrogenase: gnd (AUT07_00301).
- NADP+ => NADPH. beta-D-Glucose 6-phosphate + NADP+ <=> D-Glucono-1,5-lactone 6-phosphate + NADPH + H+ (R02736, EC 1.1.1.363, 1.1.1.49). Catalysed by glucose-6-phosphate 1-dehydrogenase: zwf (AUT07_00669).

Modules complete in this genome:
- Glutathione biosynthesis, glutamate => glutathione (M00118)
